EMBL GEMs Ralstonia solanacearum GMI1000: Transport, Inner Membrane (part 2 of 2)
Organism: Ralstonia solanacearum GMI1000
182 reactions and 112 genes.
The model file names no subsystems; reactions are grouped by the subsystem or pathway that their identifiers have in BiGG, VMH, KEGG or MetaCyc, so a group may be only a fragment of its pathway.

- H+ [periplasm] + L-Lactate [periplasm] ⇌ H+ [cytosol] + L-Lactate [cytosol]. L-lactate reversible transport via proton symport (periplasm), encoded by WP_011000933.1.
- 2 H+ [periplasm] + D-Malate [periplasm] → 2 H+ [cytosol] + D-Malate [cytosol]. D-Malate transport via proton symport (2 H) (periplasm), encoded by WP_011000294.1.
- 2 H+ [periplasm] + L-Malate [periplasm] → 2 H+ [cytosol] + L-Malate [cytosol]. Malate transport via proton symport (2 H) (periplasm), encoded by WP_011000294.1.
- ATP [cytosol] + H2O [cytosol] + Maltose [periplasm] → ADP [cytosol] + H+ [cytosol] + Maltose [cytosol] + Phosphate [cytosol]. Maltose transport via ABC system (periplasm) (EC 3.6.3.19), no gene assigned.
- ATP [cytosol] + H2O [cytosol] + Maltohexaose [periplasm] → ADP [cytosol] + H+ [cytosol] + Maltohexaose [cytosol] + Phosphate [cytosol]. Maltohexaose transport via ABC system (periplasm), no gene assigned.
- 2 Phosphate [cytosol] + D-Mannose 6-phosphate [periplasm] → D-Mannose 6-phosphate [cytosol] + 2 Phosphate [periplasm]. Mannose-6-phosphate transport via phosphate antiport (periplasm), no gene assigned.
- Melibiose [cytosol] + H+ [periplasm] → H+ [cytosol] + Melibiose [periplasm]. Melibiose transport in via antiport (periplasm), encoded by WP_011000174.1 or WP_011001103.1.
- Methanol [periplasm] ⇌ Methanol [cytosol]. Methanol reversible transport via diffusion (periplasm), spontaneous (no gene).
- ATP [cytosol] + H2O [cytosol] + L-Methionine [periplasm] → ADP [cytosol] + H+ [cytosol] + L-Methionine [cytosol] + Phosphate [cytosol]. L-methionine transport via ABC system (periplasm), encoded by (WP_011000872.1 and WP_011000873.1) or (WP_011000872.1 and WP_011000873.1 and WP_019717268.1).
- ATP [cytosol] + H2O [cytosol] + Methanesulfonate [periplasm] → ADP [cytosol] + H+ [cytosol] + Methanesulfonate [cytosol] + Phosphate [cytosol]. Methanesulfonate transport via ABC system (periplasm), encoded by (WP_011001287.1 and WP_011001289.1 and WP_011001290.1) or (WP_011001289.1 and WP_011001290.1 and WP_011004633.1) or (WP_011001289.1 and WP_011001290.1 and WP_086004975.1).
- Nicotinate [periplasm] → Nicotinate [cytosol]. Nicotinic acid uptake (periplasm), no gene assigned.
- H2O [cytosol] + NMN [periplasm] → H+ [cytosol] + Nicotinamide [cytosol] + Alpha-D-Ribose 5-phosphate [cytosol]. NMN transport via NMN glycohydrolase (periplasm) (EC 3.2.2.14), no gene assigned.
- ATP [cytosol] + H2O [cytosol] + Nitrate [periplasm] → ADP [cytosol] + H+ [cytosol] + Nitrate [cytosol] + Phosphate [cytosol]. Nitrate transport via ABC system (periplasm) (EC 3.6.3.26), encoded by WP_011000342.1 and WP_011000344.1.
- H+ [periplasm] + Nitrate [periplasm] → H+ [cytosol] + Nitrate [cytosol]. Nitrate transport in via proton symport (periplasm), encoded by WP_011004264.1.
- 2 H+ [periplasm] + Oxaloacetate [periplasm] → 2 H+ [cytosol] + Oxaloacetate [cytosol]. Oxaloacetate transport via proton symport 2 H  periplasm, encoded by WP_011000294.1 or WP_011002709.1.
- 2 H+ [periplasm] + Orotate [periplasm] → 2 H+ [cytosol] + Orotate [cytosol]. Orotate transport via proton symport (2 H) (periplasm), encoded by WP_011000294.1.
- Formate [cytosol] + Oxalate [periplasm] ⇌ Oxalate [cytosol] + Formate [periplasm]. Oxalate:Formate antiporter (periplasm), no gene assigned.
- ATP [cytosol] + H2O [cytosol] + 1,2-didodecanoyl-sn-glycerol 3-phosphate [cytosol] → ADP [cytosol] + H+ [cytosol] + Phosphate [cytosol] + 1,2-didodecanoyl-sn-glycerol 3-phosphate [periplasm]. Phosphatidate transport via ABC system (n-C12:0, periplasm), encoded by WP_011001747.1 or WP_011002128.1.
- ATP [cytosol] + H2O [cytosol] + 1,2-ditetradecanoyl-sn-glycerol 3-phosphate [cytosol] → ADP [cytosol] + H+ [cytosol] + Phosphate [cytosol] + 1,2-ditetradecanoyl-sn-glycerol 3-phosphate [periplasm]. Phosphatidate transport via ABC system (n-C14:0, periplasm), encoded by WP_011001747.1 or WP_011002128.1.
- ATP [cytosol] + H2O [cytosol] + 1,2-ditetradec-7-enoyl-sn-glycerol 3-phosphate [cytosol] → ADP [cytosol] + H+ [cytosol] + Phosphate [cytosol] + 1,2-ditetradec-7-enoyl-sn-glycerol 3-phosphate [periplasm]. Phosphatidate transport via ABC system (n-C14:1, periplasm), encoded by WP_011001747.1 or WP_011002128.1.
- ATP [cytosol] + H2O [cytosol] + 1,2-dihexadecanoyl-sn-glycerol 3-phosphate [cytosol] → ADP [cytosol] + H+ [cytosol] + Phosphate [cytosol] + 1,2-dihexadecanoyl-sn-glycerol 3-phosphate [periplasm]. Phosphatidate transport via ABC system (n-C16:0, periplasm), encoded by WP_011001747.1 or WP_011002128.1.
- ATP [cytosol] + H2O [cytosol] + 1,2-dihexadec-9-enoyl-sn-glycerol 3-phosphate [cytosol] → ADP [cytosol] + H+ [cytosol] + Phosphate [cytosol] + 1,2-dihexadec-9-enoyl-sn-glycerol 3-phosphate [periplasm]. Phosphatidate transport via ABC system (n-C16:1, periplasm), encoded by WP_011001747.1 or WP_011002128.1.
- ATP [cytosol] + H2O [cytosol] + 1,2-dioctadecanoyl-sn-glycerol 3-phosphate [cytosol] → ADP [cytosol] + H+ [cytosol] + Phosphate [cytosol] + 1,2-dioctadecanoyl-sn-glycerol 3-phosphate [periplasm]. Phosphatidate transport via ABC system (n-C18:0, periplasm), encoded by WP_011001747.1 or WP_011002128.1.
- ATP [cytosol] + H2O [cytosol] + 1,2-dioctadec-11-enoyl-sn-glycerol 3-phosphate [cytosol] → ADP [cytosol] + H+ [cytosol] + Phosphate [cytosol] + 1,2-dioctadec-11-enoyl-sn-glycerol 3-phosphate [periplasm]. Phosphatidate transport via ABC system (n-C18:1, periplasm), encoded by WP_011001747.1 or WP_011002128.1.
- Sodium [periplasm] + Phenylacetic acid [periplasm] ⇌ Sodium [cytosol] + Phenylacetic acid [cytosol]. Phenylacetic acid transport via sodium symport MSF, no gene assigned.
- ATP [cytosol] + H2O [cytosol] + Phosphatidylethanolamine (didodecanoyl, n-C12:0) [cytosol] → ADP [cytosol] + H+ [cytosol] + Phosphate [cytosol] + Phosphatidylethanolamine (didodecanoyl, n-C12:0) [periplasm]. Phosphatidylethanolamine transport via ABC system (n-C12:0, periplasm), encoded by WP_011001747.1 or WP_011002128.1 or WP_011003606.1.
- ATP [cytosol] + H2O [cytosol] + Phosphatidylethanolamine (ditetradecanoyl, n-C14:0) [cytosol] → ADP [cytosol] + H+ [cytosol] + Phosphate [cytosol] + Phosphatidylethanolamine (ditetradecanoyl, n-C14:0) [periplasm]. Phosphatidylethanolamine transport via ABC system (n-C14:0, periplasm), encoded by WP_011001747.1 or WP_011002128.1.
- ATP [cytosol] + H2O [cytosol] + Phosphatidylethanolamine (ditetradec-7-enoyl, n-C14:1) [cytosol] → ADP [cytosol] + H+ [cytosol] + Phosphate [cytosol] + Phosphatidylethanolamine (ditetradec-7-enoyl, n-C14:1) [periplasm]. Phosphatidylethanolamine transport via ABC system (n-C14:1, periplasm), encoded by WP_011001747.1 or WP_011002128.1.
- ATP [cytosol] + H2O [cytosol] + Phosphatidylethanolamine (dihexadecanoyl, n-C16:0) [cytosol] → ADP [cytosol] + H+ [cytosol] + Phosphate [cytosol] + Phosphatidylethanolamine (dihexadecanoyl, n-C16:0) [periplasm]. Phosphatidylethanolamine transport via ABC system (n-C16:0, periplasm), encoded by WP_011001747.1 or WP_011002128.1 or WP_011003606.1.
- ATP [cytosol] + H2O [cytosol] + Phosphatidylethanolamine (dihexadec-9enoyl, n-C16:1) [cytosol] → ADP [cytosol] + H+ [cytosol] + Phosphate [cytosol] + Phosphatidylethanolamine (dihexadec-9enoyl, n-C16:1) [periplasm]. Phosphatidylethanolamine transport via ABC system (n-C16:1, periplasm), encoded by WP_011001747.1 or WP_011002128.1 or WP_011003606.1.
- ATP [cytosol] + H2O [cytosol] + Phosphatidylethanolamine (dioctadecanoyl, n-C18:0) [cytosol] → ADP [cytosol] + H+ [cytosol] + Phosphate [cytosol] + Phosphatidylethanolamine (dioctadecanoyl, n-C18:0) [periplasm]. Phosphatidylethanolamine transport via ABC system (n-C18:0, periplasm), encoded by WP_011001747.1 or WP_011002128.1 or WP_011003606.1.
- ATP [cytosol] + H2O [cytosol] + Phosphatidylethanolamine (dioctadec-11-enoyl, n-C18:1) [cytosol] → ADP [cytosol] + H+ [cytosol] + Phosphate [cytosol] + Phosphatidylethanolamine (dioctadec-11-enoyl, n-C18:1) [periplasm]. Phosphatidylethanolamine transport via ABC system (n-C18:1, periplasm), encoded by WP_011001747.1 or WP_011002128.1 or WP_011003606.1.
- ATP [cytosol] + H2O [cytosol] + Phosphatidylglycerol (didodecanoyl, n-C12:0) [cytosol] → ADP [cytosol] + H+ [cytosol] + Phosphate [cytosol] + Phosphatidylglycerol (didodecanoyl, n-C12:0) [periplasm]. Phosphatidylglycerol transport via ABC system (n-C12:0, periplasm), encoded by WP_011001747.1 or WP_011002128.1.
- ATP [cytosol] + H2O [cytosol] + Phosphatidylglycerol (ditetradecanoyl, n-C14:0) [cytosol] → ADP [cytosol] + H+ [cytosol] + Phosphate [cytosol] + Phosphatidylglycerol (ditetradecanoyl, n-C14:0) [periplasm]. Phosphatidylglycerol transport via ABC system (n-C14:0, periplasm), encoded by WP_011001747.1 or WP_011002128.1.
- ATP [cytosol] + H2O [cytosol] + Phosphatidylglycerol (ditetradec-7-enoyl, n-C14:1) [cytosol] → ADP [cytosol] + H+ [cytosol] + Phosphate [cytosol] + Phosphatidylglycerol (ditetradec-7-enoyl, n-C14:1) [periplasm]. Phosphatidylglycerol transport via ABC system (n-C14:1, periplasm), encoded by WP_011001747.1 or WP_011002128.1.
- ATP [cytosol] + H2O [cytosol] + Phosphatidylglycerol (dihexadecanoyl, n-C16:0) [cytosol] → ADP [cytosol] + H+ [cytosol] + Phosphate [cytosol] + Phosphatidylglycerol (dihexadecanoyl, n-C16:0) [periplasm]. Phosphatidylglycerol transport via ABC system (n-C16:0, periplasm), encoded by WP_011001747.1 or WP_011002128.1.
- ATP [cytosol] + H2O [cytosol] + Phosphatidylglycerol (dihexadec-9-enoyl, n-C16:1) [cytosol] → ADP [cytosol] + H+ [cytosol] + Phosphate [cytosol] + Phosphatidylglycerol (dihexadec-9-enoyl, n-C16:1) [periplasm]. Phosphatidylglycerol transport via ABC system (n-C16:1, periplasm), encoded by WP_011001747.1 or WP_011002128.1.
- ATP [cytosol] + H2O [cytosol] + Phosphatidylglycerol (dioctadecanoyl, n-C18:0) [cytosol] → ADP [cytosol] + H+ [cytosol] + Phosphate [cytosol] + Phosphatidylglycerol (dioctadecanoyl, n-C18:0) [periplasm]. Phosphatidylglycerol transport via ABC system (n-C18:0, periplasm), encoded by WP_011001747.1 or WP_011002128.1.
- ATP [cytosol] + H2O [cytosol] + Phosphatidylglycerol (dioctadec-11-enoyl, n-C18:1) [cytosol] → ADP [cytosol] + H+ [cytosol] + Phosphate [cytosol] + Phosphatidylglycerol (dioctadec-11-enoyl, n-C18:1) [periplasm]. Phosphatidylglycerol transport via ABC system (n-C18:1, periplasm), encoded by WP_011001747.1 or WP_011002128.1.
- ATP [cytosol] + H2O [cytosol] + Phosphatidylglycerophosphate (didodecanoyl, n-C12:0) [cytosol] → ADP [cytosol] + H+ [cytosol] + Phosphate [cytosol] + Phosphatidylglycerophosphate (didodecanoyl, n-C12:0) [periplasm]. Phosphatidylglycerophosphate transport via ABC system (n-C12:0, periplasm), encoded by WP_011001747.1 or WP_011002128.1 or WP_011003606.1.
- ATP [cytosol] + H2O [cytosol] + Phosphatidylglycerophosphate (ditetradecanoyl, n-C14:0) [cytosol] → ADP [cytosol] + H+ [cytosol] + Phosphate [cytosol] + Phosphatidylglycerophosphate (ditetradecanoyl, n-C14:0) [periplasm]. Phosphatidylglycerophosphate transport via ABC system (n-C14:0, periplasm), encoded by WP_011001747.1 or WP_011002128.1.
- ATP [cytosol] + H2O [cytosol] + Phosphatidylglycerophosphate (ditetradec-7-enoyl, n-C14:1) [cytosol] → ADP [cytosol] + H+ [cytosol] + Phosphate [cytosol] + Phosphatidylglycerophosphate (ditetradec-7-enoyl, n-C14:1) [periplasm]. Phosphatidylglycerophosphate transport via ABC system (n-C14:1, periplasm), encoded by WP_011001747.1 or WP_011002128.1.
- ATP [cytosol] + H2O [cytosol] + Phosphatidylglycerophosphate (dihexadecanoyl, n-C16:0) [cytosol] → ADP [cytosol] + H+ [cytosol] + Phosphate [cytosol] + Phosphatidylglycerophosphate (dihexadecanoyl, n-C16:0) [periplasm]. Phosphatidylglycerophosphate transport via ABC system (n-C16:0, periplasm), encoded by WP_011001747.1 or WP_011002128.1 or WP_011003606.1.
- ATP [cytosol] + H2O [cytosol] + Phosphatidylglycerophosphate (dihexadec-9-enoyl, n-C16:1) [cytosol] → ADP [cytosol] + H+ [cytosol] + Phosphate [cytosol] + Phosphatidylglycerophosphate (dihexadec-9-enoyl, n-C16:1) [periplasm]. Phosphatidylglycerophosphate transport via ABC system (n-C16:1, periplasm), encoded by WP_011001747.1 or WP_011002128.1 or WP_011003606.1.
- ATP [cytosol] + H2O [cytosol] + Phosphatidylglycerophosphate (dioctadecanoyl, n-C18:0) [cytosol] → ADP [cytosol] + H+ [cytosol] + Phosphate [cytosol] + Phosphatidylglycerophosphate (dioctadecanoyl, n-C18:0) [periplasm]. Phosphatidylglycerophosphate transport via ABC system (n-C18:0, periplasm), encoded by WP_011001747.1 or WP_011002128.1 or WP_011003606.1.
- ATP [cytosol] + H2O [cytosol] + Phosphatidylglycerophosphate (dioctadec-11-enoyl, n-C18:1) [cytosol] → ADP [cytosol] + H+ [cytosol] + Phosphate [cytosol] + Phosphatidylglycerophosphate (dioctadec-11-enoyl, n-C18:1) [periplasm]. Phosphatidylglycerophosphate transport via ABC system (n-C18:1, periplasm), encoded by WP_011001747.1 or WP_011002128.1 or WP_011003606.1.
- H+ [periplasm] + L-Phenylalanine [periplasm] ⇌ H+ [cytosol] + L-Phenylalanine [cytosol]. L-phenylalanine reversible transport via proton symport (periplasm), encoded by WP_011002040.1.
- H+ [periplasm] + Propionate (n-C3:0) [periplasm] → H+ [cytosol] + Propionate (n-C3:0) [cytosol]. H+/Propionate symporter (periplasm), encoded by WP_011001888.1.
- Sodium [periplasm] + Propionate (n-C3:0) [periplasm] → Sodium [cytosol] + Propionate (n-C3:0) [cytosol]. Na+/Propionate symporter (periplasm), encoded by WP_011001888.1.
- ATP [cytosol] + H2O [cytosol] + L-Prolinylglycine [periplasm] → ADP [cytosol] + H+ [cytosol] + Phosphate [cytosol] + L-Prolinylglycine [cytosol]. L-Prolinylglycine (Pro-Gly) transport via ABC system (periplasm), encoded by (WP_011001819.1 and WP_011001821.1 and WP_011002772.1 and WP_011002774.1 and WP_011002776.1) or (WP_011001821.1 and WP_011002772.1 and WP_011002774.1 and WP_011002775.1 and WP_011002776.1).
- H+ [periplasm] + L-Proline [periplasm] ⇌ H+ [cytosol] + L-Proline [cytosol]. L-proline reversible transport via proton symport (periplasm), encoded by WP_011000506.1 or WP_011002952.1 or WP_011002953.1 or WP_011003749.1 or WP_011003839.1.
- ATP [cytosol] + H2O [cytosol] + Putrescine [periplasm] → ADP [cytosol] + H+ [cytosol] + Phosphate [cytosol] + Putrescine [cytosol]. Putrescine transport via ABC system (periplasm) (EC 3.6.3.31), encoded by WP_011001672.1 or (WP_011001670.1 and WP_011001671.1 and WP_011001672.1 and WP_028853175.1).
- Pyridoxamine [periplasm] → Pyridoxamine [cytosol]. Pyridoxamine import, no gene assigned.
- Pyridoxine [periplasm] → Pyridoxine [cytosol]. Pyridoxine import, no gene assigned.
- Sodium [periplasm] + Pyruvate [periplasm] → Sodium [cytosol] + Pyruvate [cytosol]. Pyruvate transport via sodium symport, encoded by WP_011001888.1.
- ATP [cytosol] + H2O [cytosol] + D-Ribose [periplasm] → ADP [cytosol] + H+ [cytosol] + Phosphate [cytosol] + D-Ribose [cytosol]. D-ribose transport via ABC system (periplasm) (EC 3.6.3.17), encoded by WP_011002102.1.
- H+ [periplasm] + Shikimate [periplasm] → H+ [cytosol] + Shikimate [cytosol]. Shikimate transport in via proton symport (periplasm), encoded by WP_011004277.1.
- ATP [cytosol] + H2O [cytosol] + Sulfite [periplasm] → ADP [cytosol] + H+ [cytosol] + Phosphate [cytosol] + Sulfite [cytosol]. Sulfite transport via ABC system (periplasm), encoded by WP_011001285.1 and WP_011001294.1 and WP_011001295.1 and WP_011001296.1.
- ATP [cytosol] + H2O [cytosol] + Spermidine [periplasm] → ADP [cytosol] + H+ [cytosol] + Phosphate [cytosol] + Spermidine [cytosol]. Spermidine transport via ABC system (periplasm) (EC 3.6.3.31), encoded by WP_011001670.1 and WP_011001671.1 and WP_011001672.1 and WP_028853175.1.
- 2 H+ [periplasm] + Succinate [periplasm] → 2 H+ [cytosol] + Succinate [cytosol]. Succinate transport via proton symport (2 H) (periplasm), encoded by WP_011000294.1.
- Phosphoenolpyruvate [cytosol] + Sucrose [periplasm] → Pyruvate [cytosol] + Sucrose 6-phosphate [cytosol]. Sucrose transport via PEP:Pyr  (periplasm), encoded by WP_011004567.1.
- ATP [cytosol] + H2O [cytosol] + Sulfoacetate [periplasm] → ADP [cytosol] + H+ [cytosol] + Phosphate [cytosol] + Sulfoacetate [cytosol]. Sulfoacetate transport via ABC system (periplasm), encoded by (WP_011001287.1 and WP_011001289.1 and WP_011001290.1) or (WP_011001289.1 and WP_011001290.1 and WP_086004975.1).
- Trans 4 Hydroxycinnamate [periplasm] ⇌ Trans 4 Hydroxycinnamate [cytosol]. T4HCINNM transport via diffusion  periplasm, no gene assigned.
- D-tartrate [periplasm] ⇌ D-tartrate [cytosol]. D Tartrate facilitated transport periplasm, no gene assigned.
- ATP [cytosol] + H2O [cytosol] + Taurine [periplasm] → ADP [cytosol] + H+ [cytosol] + Phosphate [cytosol] + Taurine [cytosol]. Taurine transport via ABC system (periplasm) (EC 3.6.3.36), encoded by WP_011001289.1 and WP_011001290.1 and WP_011004633.1.
- H+ [periplasm] + L-Tryptophan [periplasm] ⇌ H+ [cytosol] + L-Tryptophan [cytosol]. L-tryptophan reversible transport via proton symport (periplasm), encoded by WP_011002040.1.
- H+ [periplasm] + L-Tyrosine [periplasm] ⇌ H+ [cytosol] + L-Tyrosine [cytosol]. L-tyrosine reversible transport via proton symport (periplasm), encoded by WP_011002040.1.
- H+ [periplasm] + 4-Hydroxybenzoate [periplasm] ⇌ 4-Hydroxybenzoate [cytosol] + H+ [cytosol]. UHBZ1t LPAREN pp RPAREN, encoded by WP_011001043.1.
- ATP [cytosol] + H2O [cytosol] + L-Valine [periplasm] → ADP [cytosol] + H+ [cytosol] + Phosphate [cytosol] + L-Valine [cytosol]. L-valine transport via ABC system (periplasm), encoded by (WP_011001692.1 and WP_011002357.1 and WP_011002358.1 and WP_011002359.1 and WP_011003184.1) or (WP_011001692.1 and WP_011002357.1 and WP_011002358.1 and WP_011003335.1 and WP_016724145.1) or (WP_011002357.1 and WP_011002358.1 and WP_011002359.1 and WP_016724145.1 and WP_021155331.1) or (WP_011002357.1 and WP_011003212.1 and WP_011003336.1 and WP_011004003.1 and WP_011004005.1).
- ATP [cytosol] + H2O [cytosol] + D-Xylose [periplasm] → ADP [cytosol] + H+ [cytosol] + Phosphate [cytosol] + D-Xylose [cytosol]. D-xylose transport via ABC system (periplasm), encoded by WP_011004878.1 and WP_011004879.1 and WP_011004880.1.
- ATP [cytosol] + H2O [cytosol] + L-Arabinose [periplasm] → ADP [cytosol] + L-Arabinose [cytosol] + H+ [cytosol] + Phosphate [cytosol]. L-arabinose transport via ABC system (periplasm) (EC 3.6.3.17), encoded by WP_011002663.1 and WP_011002664.1 and WP_011002665.1.
- L-Arabinose [cytosol] + H+ [periplasm] → H+ [cytosol] + L-Arabinose [periplasm]. L-arabinose transport via proton antiport (periplasm), encoded by WP_011000174.1 or WP_011001103.1.
- ATP [cytosol] + H2O [cytosol] + L-Arginine [periplasm] → ADP [cytosol] + L-Arginine [cytosol] + H+ [cytosol] + Phosphate [cytosol]. L-arginine transport via ABC system (periplasm) (EC 3.6.3.21), encoded by WP_011002037.1 and WP_011003785.1.
- L-Arginine [cytosol] + H+ [periplasm] → H+ [cytosol] + L-Arginine [periplasm]. L-arginine transport out via proton antiport (cytoplasm to periplasm), encoded by WP_011000348.1 or WP_011001959.1.
- 1,5-Diaminopentane [cytosol] + H+ [periplasm] + L-Lysine [periplasm] → H+ [cytosol] + L-Lysine [cytosol] + 1,5-Diaminopentane [periplasm]. Lysine/Cadaverine antiporter (periplasm), no gene assigned.
- L-Lysine [cytosol] + H+ [periplasm] → H+ [cytosol] + L-Lysine [periplasm]. L-lysine transport out via proton antiport (cytoplasm to periplasm), encoded by WP_011000348.1 or WP_011000379.1 or WP_011001959.1.
- ATP [cytosol] + H2O [cytosol] + L-Lysine [periplasm] → ADP [cytosol] + H+ [cytosol] + L-Lysine [cytosol] + Phosphate [cytosol]. L-lysine transport via ABC system (periplasm) (EC 3.6.3.21), encoded by WP_011002037.1 and WP_011003785.1.
- H+ [periplasm] + L-Lysine [periplasm] → H+ [cytosol] + L-Lysine [cytosol]. L-lysine transport in via proton symport (periplasm), encoded by WP_011001696.1.
- ATP [cytosol] + H2O [cytosol] + L-Cysteine [periplasm] → ADP [cytosol] + L-Cysteine [cytosol] + H+ [cytosol] + Phosphate [cytosol]. L-cysteine uptake via ABC system (periplasm) (EC 3.6.3.21), encoded by WP_011003288.1 and WP_011003289.1 and WP_011003786.1.
- L-Cysteine [cytosol] → L-Cysteine [periplasm]. L-cysteine export via facilitated transport, encoded by WP_019717202.1 or WP_086004968.1.
- ATP [cytosol] + H2O [cytosol] + D Arabinose [periplasm] → ADP [cytosol] + H+ [cytosol] + Phosphate [cytosol] + D Arabinose [cytosol]. D-arabinose transport via ABC system (periplasm), encoded by WP_011002663.1 and WP_011002664.1 and WP_011002665.1.
- H+ [periplasm] + D Arabinose [cytosol] → H+ [cytosol] + D Arabinose [periplasm]. D-arabinose transport via proton antiport (periplasm), encoded by WP_011000174.1 or WP_011000966.1.
- Lactose [cytosol] + H+ [periplasm] → H+ [cytosol] + Lactose [periplasm]. Lactose transport via proton aniport (periplasm), encoded by WP_011000174.1 or WP_011001103.1.
- H+ [periplasm] + Lactose [periplasm] ⇌ H+ [cytosol] + Lactose [cytosol]. Lactose transport via proton symport (periplasm), no gene assigned.
- ATP [cytosol] + H2O [cytosol] + L-Threonine [periplasm] → ADP [cytosol] + H+ [cytosol] + Phosphate [cytosol] + L-Threonine [cytosol]. L-threonine transport via ABC system (periplasm), encoded by (WP_011001692.1 and WP_011002357.1 and WP_011002358.1 and WP_011003335.1 and WP_016724145.1) or (WP_011002357.1 and WP_011002358.1 and WP_011002359.1 and WP_016724145.1 and WP_021155331.1).
- L-Threonine [cytosol] + H+ [periplasm] → H+ [cytosol] + L-Threonine [periplasm]. L-threonine efflux transport via proton antiport (periplasm), encoded by WP_011002709.1 or WP_011004315.1.